Pathway: Protein export - Mesoplasma lactucae
KEGG pathway mlac03060
Organism: Mesoplasma lactucae (Prokaryotes > Bacteria > Mycoplasmatota > Mesoplasma)
Projected from a reference pathway through KEGG orthologs, so not all of it need apply to this organism.
Class: Genetic Information Processing > Folding, sorting and degradation

Genes:
  CP520_00205: preprotein translocase subunit SecY [K03076]
  secG (CP520_02750): preprotein translocase subunit SecG [K03075]
  CP520_01130: hypothetical protein [K12257]
  CP520_03155: membrane protein insertase YidC [K03217]
  secA (CP520_02805): preprotein translocase subunit SecA [K03070; EC 7.4.2.8]
  ffh (CP520_00875): signal recognition particle protein [K03106; EC 3.6.5.4]
  ffs (CP520_03090): signal recognition particle sRNA small type [K01983]
  CP520_02025: signal recognition particle-docking protein FtsY [K03110]
  CP520_01770: lipoprotein signal peptidase [K03101; EC 3.4.23.36]
